Organism: Amaranthus hypochondriacus
Source: AhypochondriacusCyc enzyme list, placed on PMN pathways by enzyme name (computationally predicted pathway/genome database)

Steps:
1. glycerone phosphate + NADH + H+ => sn-glycerol 3-phosphate + NAD+ (EC 1.1.1.8)
   enzyme: glycerol 3-phosphate dehydrogenase, encoded by AH013885, AH019357, AH015621, AH006746, AH007818
   enzyme: Glycerol-3-phosphate dehydrogenase, encoded by AH016832
   follows step 2
2. an electron-transfer quinone + sn-glycerol 3-phosphate [in] => an electron-transfer quinol + glycerone phosphate [in] (EC 1.1.5.3; location: inner membrane (sensu Gram-negative Bacteria))
   no enzyme is linked to this step in the database

Genes (6): AH013885, AH019357, AH015621, AH016832, AH006746, AH007818

Pathway name: glycerol-3-phosphate shuttle

Identifier: PWY-6118
Synonyms: G3P shuttle; glycerol-3-P shuttle
Pathway class: Other
Linked pathways: glycerone phosphate -> glycolysis I (from glucose 6-phosphate)
Evidence in the reference record: computational, experimental
References: PMID 2719977

Summary (from the reference record of this pathway):
The rates of oxidation and reduction of NAD and NADH must be balanced for the continuation of both catabolism and anabolism. NADH, produced in the cytosol during glycolysis, need to be oxidized to NAD+. The net NADH oxidation process in the cell occurs primarily via mitochondrial respiration. However, NADH cannot traverse the inner mitochondrial membrane [PMID 16661409]. Therefore, cytosolic reducing equivalents must be transferred to the mitochondria through metabolite shuttles that operate between the two compartments. One such shuttle is the glycerol-3-phosphate shuttle (G3P shuttle). This shuttle involves the combined actions of a cytoplasmic glycerol-3-phosphate dehydrogenase (NAD+) (EC 1.1.1.8) and a FAD-dependent mitochondrial glycerol-3-phosphate dehydrogenase (EC 1.1.5.3). The cytosolic enzyme consumes NADH during the conversion of dihydroxyacetone phosphate to sn-glycerol-3-phosphate, which can pass through the permeable mitochondrial outer membrane. sn-glycerol-3-phosphate is then reoxidized to dihydroxyacetone phosphate at the outer surface of the inner mitochondrial membrane by the mitochondrial FAD-dependent enzyme, which donates the electrons to the mitochondrial quinone pool. The dihydroxyacetone phosphate is subsequently channeled back to the cytosol. The shuttle operates in yeast, animals and plants [PMID 16415206].
